Organism: Asparagus officinalis
Source: MapMan bin assignment (PLAZA 5.0)

Genes assigned to this bin (1):
- evm.TU.AsparagusV1_06.456.V1.1

MapMan bin: Protein biosynthesis > mRNA quality control > NMD Nonsense-Mediated Decay > eRF1-eRF3 aberrant mRNA detection complex > GTPase component eRF3
Identifier: 17.3.2.1.2
Parent bin: Protein biosynthesis > mRNA quality control > NMD Nonsense-Mediated Decay > eRF1-eRF3 aberrant mRNA detection complex
